Organism: Levilactobacillus bambusae. Proteins placed by automatic annotation (unreviewed entries).

Sub-pathway: sn-glycerol 3-phosphate from glycerol
Step 1 of 1: glycerol kinase (EC 2.7.1.30). Genes: glpK (DCM90_06940, A0A2V1MY94), glpK (DCM90_01545, A0A2V1N0Y7)
  glycerol + ATP = sn-glycerol 3-phosphate + ADP + H(+) [RHEA:21644]

Pathway: glycerol degradation via glycerol kinase pathway (polyol metabolism) in Levilactobacillus bambusae.
